A KEGG organism pathway
Organism: Ralstonia syzygii subsp. celebesensis (Prokaryotes > Bacteria > Betaproteobacteria > Ralstonia)
Derived from the reference map by orthology, which does not show that the pathway is active here.
Only part of this genome's gene assignments is listed here.

Reaction sequence 1
1) D-Galactonate => 2-Dehydro-3-deoxy-D-galactonate. D-Galactonate <=> 2-Dehydro-3-deoxy-D-galactonate + H2O (R03033, EC 4.2.1.6). Catalysed by galactonate dehydratase: dgoD (JK151_14735).
2) 2-Dehydro-3-deoxy-D-galactonate => 2-Dehydro-3-deoxy-6-phospho-D-galactonate. ATP + 2-Dehydro-3-deoxy-D-galactonate <=> ADP + 2-Dehydro-3-deoxy-6-phospho-D-galactonate (R03387, EC 2.7.1.58). Catalysed by 2-dehydro-3-deoxygalactonokinase: JK151_14775.
3) 2-Dehydro-3-deoxy-6-phospho-D-galactonate => D-Glyceraldehyde 3-phosphate. 2-Dehydro-3-deoxy-6-phospho-D-galactonate <=> Pyruvate + D-Glyceraldehyde 3-phosphate (R01064, EC 4.1.2.21). Catalysed by 2-dehydro-3-deoxyphosphogalactonate aldolase: JK151_14740.
4) D-Glyceraldehyde 3-phosphate => 3-Phospho-D-glyceroyl phosphate. D-Glyceraldehyde 3-phosphate + Orthophosphate + NAD+ <=> 3-Phospho-D-glyceroyl phosphate + NADH + H+ (R01061, EC 1.2.1.12). Catalysed by glyceraldehyde 3-phosphate dehydrogenase (phosphorylating): gap (JK151_14725).
5) 3-Phospho-D-glyceroyl phosphate => 3-Phospho-D-glycerate. ATP + 3-Phospho-D-glycerate <=> ADP + 3-Phospho-D-glyceroyl phosphate (R01512, EC 2.7.2.3). Catalysed by phosphoglycerate kinase: JK151_05560.

Further reactions
  D-Galactose <=> alpha-D-Galactose (R10619, EC 5.1.3.3). Catalysed by aldose 1-epimerase: JK151_14750, JK151_19170.
  alpha-D-Glucose <=> alpha-D-Glucose 6-phosphate. ATP + alpha-D-Glucose <=> ADP + alpha-D-Glucose 6-phosphate (R01786, EC 2.7.1.2). Catalysed by glucokinase: JK151_18520.
  Sucrose => D-Glucose + D-Fructose. Sucrose + H2O <=> D-Fructose + D-Glucose (R00801, EC 3.2.1.20, 3.2.1.26). Catalysed by alpha-glucosidase: JK151_19180; beta-fructofuranosidase: JK151_21975.
  Raffinose => Melibiose. Raffinose + H2O <=> Melibiose + D-Fructose (R02410, EC 3.2.1.26). Catalysed by beta-fructofuranosidase: JK151_21975.
  Stachyose => D-Gal alpha 1->6D-Gal alpha 1->6D-Glucose. Stachyose + H2O <=> D-Gal alpha 1->6D-Gal alpha 1->6D-Glucose + D-Fructose (R03635, EC 3.2.1.26). Catalysed by beta-fructofuranosidase: JK151_21975.
  D-Glucose 1-phosphate <=> UDP-glucose. UTP + D-Glucose 1-phosphate <=> Diphosphate + UDP-glucose (R00289, EC 2.7.7.9). Catalysed by UTP--glucose-1-phosphate uridylyltransferase: galU (JK151_08365), galU (JK151_22570).
  D-Glucose 1-phosphate <=> alpha-D-Glucose 6-phosphate (R00959, EC 5.4.2.2). Catalysed by phosphomannomutase / phosphoglucomutase: JK151_01210.

This pathway is Galactose metabolism - Ralstonia syzygii subsp. celebesensis.
KEGG pathway rsg00052
Class: Metabolism > Carbohydrate metabolism

Modules complete in this genome
  Galactonate degradation, De Ley-Doudoroff pathway, galactonate => glycerate-3P (M00552)
